Organism: Oropetium thomaeum
Source: MapMan bin assignment (PLAZA 5.0)

Genes assigned to this bin (1):
- Ot_Chr6_g02006

MapMan bin: Cell cycle organisation > organellar DNA replication > genome stability maintenance > RecA-activity modulator (RecX)
Identifier: 13.5.8.3
Parent bin: Cell cycle organisation > organellar DNA replication > genome stability maintenance
